Pathway: Glutathione metabolism - Candidatus Protochlamydia naegleriophila
KEGG pathway pnl00480
Organism: Candidatus Protochlamydia naegleriophila (Prokaryotes > Bacteria > Chlamydiota > Protochlamydia)
The steps and any description are KEGG's general ones. This genome's genes are matched to them by orthology.
Class: Metabolism > Metabolism of other amino acids

Reactions:
* Cys-Gly => Glycine + L-Cysteine. Cys-Gly + H2O <=> L-Cysteine + Glycine (R00899, EC 3.4.11.1). Catalysed by leucyl aminopeptidase: pepA (PNK_0776).
* R-S-Cysteinylglycine => S-Substituted L-cysteine + Glycine. R-S-Cysteinylglycine + H2O <=> S-Substituted L-cysteine + Glycine (R04951, EC 3.4.11.1). Catalysed by leucyl aminopeptidase: pepA.
* NADP+ => NADPH. Isocitrate + NADP+ <=> 2-Oxoglutarate + CO2 + NADPH + H+ (R00267, EC 1.1.1.42). Catalysed by isocitrate dehydrogenase: icd (PNK_2118).
* NADP+ => NADPH. 6-Phospho-D-gluconate + NADP+ <=> D-Ribulose 5-phosphate + CO2 + NADPH + H+ (R01528, EC 1.1.1.44). Catalysed by 6-phosphogluconate dehydrogenase: gnd (PNK_0451).
* NADP+ => NADPH. beta-D-Glucose 6-phosphate + NADP+ <=> D-Glucono-1,5-lactone 6-phosphate + NADPH + H+ (R02736, EC 1.1.1.363, 1.1.1.49). Catalysed by glucose-6-phosphate 1-dehydrogenase: zwf (PNK_0976).

Compounds on the reference map, across all species:
NADPH; NADP+; Acetyl-CoA; L-Glutamate; Glycine; Glutathione; Ascorbate; L-Ornithine; L-Cysteine; Glutathione disulfide; Putrescine; L-Amino acid; Spermidine; gamma-L-Glutamyl-L-cysteine; Spermine; RX; Cys-Gly; Cadaverine; 5-Oxoproline; Trypanothione; R-S-Glutathione; Trypanothione disulfide; Bis-gamma-glutamylcystine; (5-L-Glutamyl)-L-amino acid; Dehydroascorbate; S-Substituted L-cysteine; S-Substituted N-acetyl-L-cysteine; R-S-Cysteinylglycine; Glutathionylspermidine; Glutathionylspermine; Bis(glutathionyl)spermine; Bis(glutathionyl)spermine disulfide; Aminopropylcadaverine; Glutathionylaminopropylcadaverine; Homotrypanothione; Homotrypanothione disulfide; Tryparedoxin; Tryparedoxin disulfide

Related pathways:
* Arginine biosynthesis; Alanine, aspartate and glutamate metabolism; Cysteine and methionine metabolism; Taurine and hypotaurine metabolism; Cyanoamino acid metabolism
